One subsystem of EMBL GEMs Alteribacillus bidgolensis P4B CCM 7963 CECT 7998 DSM 25260 IBRC M 10614 KCTC 13821, a genome-scale metabolic model of Alteribacillus bidgolensis P4B CCM 7963 CECT 7998 DSM 25260 IBRC M 10614 KCTC 13821: 21 reactions and 11 genes.
The model file names no subsystems; reactions are grouped by the subsystem or pathway that their identifiers have in BiGG, VMH, KEGG or MetaCyc, so a group may be only a fragment of its pathway.

- Calcium [cytosol] + Sodium [periplasm] <=> Sodium [cytosol] + Calcium [periplasm]. Calcium / sodium antiporter (1:1), encoded by WP_091584944.1.
- Cadmium [periplasm] => Cadmium [cytosol]. Cadmium (+2) transport in via permease (no H+), encoded by WP_091579896.1.
- H+ [cytosol] + 2 Chloride [periplasm] => 2 Chloride [cytosol] + H+ [periplasm]. Chloride transport out via proton antiport (2:1) (periplasm), no gene assigned.
- 4 Cu+ + 4 H+ + O2 => 4 Cu2+ + 2 H2O in the periplasm. Cuprous Oxidase (Cu+1) (EC 1.16.3), encoded by WP_091588164.1.
- Cu2+ [periplasm] => Cu2+ [cytosol]. Copper transport in via permease (no H+), encoded by WP_091579896.1.
- ATP [cytosol] + Cu2+ [cytosol] + H2O [cytosol] => ADP [cytosol] + H+ [cytosol] + Phosphate [cytosol] + Cu2+ [periplasm]. Copper (Cu+2) ABC transporter (periplasm) (EC 3.6.3.4), encoded by WP_091587573.1.
- Butanesulfonate + Reduced FMN + O2 => Butanal + FMN + H+ + H2O + Sulfite in the cytosol. FMNH2-dependent monooxygenase (butanesulfonate) (EC 1.14.14.5), no gene assigned.
- ATP [cytosol] + H2O [cytosol] + Fe2+ [periplasm] => ADP [cytosol] + Fe2+ [cytosol] + H+ [cytosol] + Phosphate [cytosol]. Iron (II) transport via ABC system (periplasm), encoded by WP_091585902.1 or WP_091587158.1.
- Fe2+ [periplasm] => Fe2+ [cytosol]. Iron (+2) transport in via permease (no H+), encoded by WP_091579896.1.
- 4 Fe2+ + 4 H+ + O2 => 4 Fe3+ + 2 H2O in the periplasm. Ferroxidase (EC 1.16.3.1), encoded by WP_091588164.1.
- Potassium [cytosol] + H+ [periplasm] => H+ [cytosol] + Potassium [periplasm]. Potassium transport out via proton antiport (periplasm), encoded by WP_091586499.1.
- ATP [cytosol] + H2O [cytosol] + Magnesium [periplasm] => ADP [cytosol] + H+ [cytosol] + Magnesium [cytosol] + Phosphate [cytosol]. Magnesium (Mg+2) ABC transporter (ubtake, periplasm) (EC 3.6.3.2), encoded by WP_091587373.1.
- Mn2+ [periplasm] => Mn2+ [cytosol]. Manganese transport in via permease (no H+), encoded by WP_091579896.1.
- ATP [cytosol] + H2O [cytosol] + Molybdate [periplasm] => ADP [cytosol] + H+ [cytosol] + Molybdate [cytosol] + Phosphate [cytosol]. Molybdate transport via ABC system (periplasm) (EC 3.6.3.29), no gene assigned.
- Sodium [cytosol] + H+ [periplasm] => H+ [cytosol] + Sodium [periplasm]. Sodium transport out via proton antiport (cytoplasm to periplasm), encoded by WP_091584065.1 or WP_091586040.1 or WP_091586499.1.
- Ammonium [periplasm] <=> Ammonium [cytosol]. Ammonia reversible transport (periplasm), spontaneous (no gene).
- O2 [periplasm] <=> O2 [cytosol]. O2 transport via diffusion (periplasm), spontaneous (no gene).
- H+ [periplasm] + Sulfate [periplasm] => H+ [cytosol] + Sulfate [cytosol]. Sulfate transport in via proton symport (periplasm to cytoplasm), no gene assigned.
- Zinc [periplasm] => Zinc [cytosol]. Zinc transport in via permease (no H+), encoded by WP_091579896.1.
- ATP [cytosol] + Co2+ [cytosol] + H2O [cytosol] => ADP [cytosol] + H+ [cytosol] + Phosphate [cytosol] + Co2+ [periplasm]. Cobalt (Co+2) ABC transporter (periplasm), encoded by WP_091585342.1.
- Co2+ [periplasm] => Co2+ [cytosol]. Cobalt transport in via permease (no H+), encoded by WP_091579896.1.

Subsystem: Inorganic Ion Transport and Metabolism